Sulfur metabolism in Marinomonas atlantica Cmf 18 22
Subsystem of EMBL GEMs Marinomonas atlantica Cmf 18 22, a genome-scale metabolic model of Marinomonas atlantica Cmf 18 22. It holds 3 reactions and 4 genes.
The model file names no subsystems; reactions are grouped by the subsystem or pathway that their identifiers have in BiGG, VMH, KEGG or MetaCyc, so a group may be only a fragment of its pathway.

- Aminoacetaldehyde + H2O + NAD+ => Glycine + 2 H+ + NADH in the cytosol. Aminoacetaldehyde oxidation, encoded by WP_067099149.1.
- Adenosine 5'-phosphosulfate + Reduced thioredoxin => AMP + 2 H+ + Sulfite + Oxidized thioredoxin in the cytosol. Adenosine 5'-phosphosulfate reductase; (EC 1.8.4.10), encoded by WP_067097014.1.
- 5 H+ + 3 NADPH + Sulfite => 3 H2O + Hydrogen sulfide + 3 NADP+ in the cytosol. Sulfite reductase (NADPH2) (EC 1.8.1.2), encoded by WP_067095781.1 and WP_067099320.1.

Genes: WP_067099149.1, WP_067097014.1, WP_067095781.1, WP_067099320.1